Propanoate metabolism in Mycobacterium triviale DSM 44153
Subsystem of EMBL GEMs Mycobacterium triviale DSM 44153, a genome-scale metabolic model of Mycobacterium triviale DSM 44153. It holds 3 reactions and 10 genes.
The model file names no subsystems; reactions are grouped by the subsystem or pathway that their identifiers have in BiGG, VMH, KEGG or MetaCyc, so a group may be only a fragment of its pathway.

reaction | equation | compartment | EC | gene rule | PMID
ACS2: Acetyl-CoA synthase (propionate) | ATP + CoA + Propionate (n-C3:0) -> AMP + Propanoyl-CoA + Diphosphate | cytosol | 6.2.1.17 | WP_085110461.1 | -
PPCOAC: Propionyl-CoA carboxylase | ATP + Bicarbonate + Propanoyl-CoA -> ADP + H+ + (S)-Methylmalonyl-CoA + Phosphate | cytosol | 6.4.1.3 | WP_085109492.1 or (WP_085108820.1 and WP_085109706.1) or (WP_085108963.1 and WP_085110172.1) or (WP_085109235.1 and WP_085110768.1) or (WP_085109566.1 and WP_085109706.1) or (WP_085109566.1 and WP_085109813.1) | -
MMTSAO: (S)-Methylmalonate semialdehyde:NAD+ oxidoreductase (CoA-propanoylating) | CoA + NAD+ + (S)-Methylmalonate semialdehyde -> CO2 + NADH + Propanoyl-CoA | cytosol | 1.2.1.27 | - | -